MapMan bin: Amino acid metabolism > degradation > lysine > D-2-hydroxyglutarate synthase
Species: Utricularia gibba
Database: MapMan bin assignment (PLAZA 5.0)
Identifier: 4.2.4.3
Parent bin: Amino acid metabolism > degradation > lysine

Genes assigned to this bin (1):
- unitig_749.g13251
